Pathway: Apoptosis - fly - Bison bison bison (American bison)
KEGG pathway bbis04214
Organism: Bison bison bison (American bison) (Eukaryotes > Animals > Mammals > Artiodactyla)
Derived from the reference map by orthology, which does not show that the pathway is active here.
Class: Cellular Processes > Cell growth and death

Apoptosis, or programmed cell death, is a critical factor in homeostasis in all multicellular organisms, playing a crucial role in removing excess unwanted cells without stimulation of an immune response. Caspases are the central components of the apoptotic response. In Drosophila, Dark promotes activation of the initiator caspase Dronc. Drosophila inhibitor of apoptosis protein 1 (DIAP1) inhibits Dronc and the effector caspases Drice and Dcp-1. RHG family proteins such as Rpr, Hid, Grim, Sickle, and Jafrac-2 promote cell death, in part by disrupting DIAP1's ability to inhibit caspase activity. Proapoptotic proteins such as caspases and RHG proteins are regulated through multiple pathways. The Drosophila steroid hormone ecdysone mediates cell death by controling the up-regulation of a number of proapoptotic genes. Cytotoxic stress such as DNA damage can activate P53, which in turn induces the expression of RHG genes. Eiger can initiate cell death through an IAP-sensitive cell death pathway via JNK signaling. Hid, a member of the RHG family, is negatively regulated by the epidermal growth factor (EGF) receptor-dependent survival signaling and positively regulated by the tumor suppressors Hippo, Salvador, and Warts.

[Interactions and regulation (reference wiring, genes placed by orthology)]
- ELF2/ELF1 induces expression of CASP7.
- PRDX2/104996619 [PRDX2_4] inhibits 104984445 [XIAP].
- 104984445 [XIAP] inhibits CASP7 and TRAF4.
- CASP7 inhibits BTF3L4/BTF3/104993186 [EGD1], LMNB1/LMNB2, EIF5 and PARP1.
- TRAF4 activates MAP3K5.
- MAP3K5 indirectly activates MAPK9/MAPK10/MAPK8.
- MAPK9/MAPK10/MAPK8 activates JUN by phosphorylation.
- JUN induces expression of DUSP10.
- DUSP10 inhibits MAPK9/MAPK10/MAPK8.
- EIF2AK3 activates ATF4.
- ATF4 inhibits and represses expression of 104984445 [XIAP].
- HTRA2 inhibits 104984445 [XIAP].
- CASP8 activates CASP7.
- EGFR activates KRAS.
- KRAS activates BRAF.
- BRAF activates MAPK3/104995620 [ERK].
- The complex of STK3 + SAV1 + LATS2/LATS1 inhibits and represses expression of 104984445 [XIAP].
- ATM activates TP63.
- ATR activates TP63.
- TRAF6 activates the complex of TAB2 + MAP3K7.
- MAP3K7 activates MAP2K7 by phosphorylation.
- MAP2K7 activates MAPK9/MAPK10/MAPK8 by phosphorylation.

[Genes]
- 104993186: nascent polypeptide-associated complex subunit beta [K01527]
- BTF3L4 (104995802): nascent polypeptide-associated complex subunit beta [K01527]
- BTF3 (104998406): nascent polypeptide-associated complex subunit beta [K01527]
- APAF1 (104982240): apoptotic protease-activating factor 1 isoform X1 [K02084]
- BOK (104983457): Bcl-2-related ovarian killer protein [K02561]
- TRAF6 (104982477): TNF receptor-associated factor 6 [K03175; EC 2.3.2.27]
- EIF5 (104996928): eukaryotic translation initiation factor 5 [K03262]
- 104996619: peroxiredoxin-4-like [K03386; EC 1.11.1.24]
- PRDX2 (104999849): peroxiredoxin-2 [K03386; EC 1.11.1.24]
- EGFR (104990172): epidermal growth factor receptor [K04361; EC 2.7.10.1]
- BRAF (104999381): serine/threonine-protein kinase B-raf isoform X1 [K04365; EC 2.7.11.1]
- MAPK3 (104986748): mitogen-activated protein kinase 3 [K04371; EC 2.7.11.24]
- 104995620: mitogen-activated protein kinase 1 [K04371; EC 2.7.11.24]
- ATF4 (104984118): cyclic AMP-dependent transcription factor ATF-4 [K04374]
- CASP7 (105002606): caspase-7 [K04397; EC 3.4.22.60]
- CASP8 (105003655): caspase-8 [K04398; EC 3.4.22.61]
- TAB2 (105004816): TGF-beta-activated kinase 1 and MAP3K7-binding protein 2 [K04404]
- STK3 (105005538): serine/threonine kinase 3 [K04412]
- MAP3K5 (104991715): mitogen-activated protein kinase kinase kinase 5 [K04426; EC 2.7.11.25]
- MAP3K7 (104984790): mitogen-activated protein kinase kinase kinase 7 isoform X1 [K04427; EC 2.7.11.25]
- MAP2K7 (104979935): dual specificity mitogen-activated protein kinase kinase 7 [K04431; EC 2.7.12.2]
- MAPK9 (104981526): mitogen-activated protein kinase 9 isoform X1 [K04440; EC 2.7.11.24]
- MAPK10 (104992939): mitogen-activated protein kinase 10 isoform X1 [K04440; EC 2.7.11.24]
- MAPK8 (104998999): mitogen-activated protein kinase 8 isoform X1 [K04440; EC 2.7.11.24]
- JUN (105000175): transcription factor AP-1 [K04448]
- 104984445: E3 ubiquitin-protein ligase XIAP [K04725; EC 2.3.2.27]
- ATM (105005011): serine-protein kinase ATM isoform X1 [K04728; EC 2.7.11.1]
- TSPO (104991234): translocator protein [K05770]
- MFN2 (104995829): mitofusin-2 [K06030; EC 3.6.5.-]
- ATR (105001772): serine/threonine-protein kinase ATR [K06640; EC 2.7.11.1]
- LMNB1 (104993201): lamin-B1 [K07611]
- LMNB2 (105005582): lamin-B2 [K07611]
- KRAS (105000225): GTPase KRas isoform X1 [K07827]
- RHOT1 (105003985): mitochondrial Rho GTPase 1 [K07870; EC 3.6.5.-]
- HTRA2 (104980877): serine protease HTRA2, mitochondrial [K08669; EC 3.4.21.108]
- 104988504: cytochrome c [K08738]
- 104999778: cytochrome c [K08738]
- 105002922: cytochrome c [K08738]
- LATS2 (104996854): LOW QUALITY PROTEIN: serine/threonine-protein kinase LATS2 [K08791; EC 2.7.11.1]
- LATS1 (105004830): serine/threonine-protein kinase LATS1 [K08791; EC 2.7.11.1]
- EIF2AK3 (104984424): eukaryotic translation initiation factor 2-alpha kinase 3 [K08860; EC 2.7.11.1]
- ELF2 (104981275): E74-like factor 1/2/4 [K09428]
- ELF1 (104993067): E74-like factor 1/2/4 [K09428]
- TRAF4 (105003942): TNF receptor-associated factor 4 [K09848]
- TP63 (104996450): tumor protein p63 [K10149]
- BIRC6 (104980946): baculoviral IAP repeat-containing protein 6 isoform X1 [K10586; EC 2.3.2.23]
- SAV1 (104990278): scaffold protein salvador [K16686]
- DNM1L (105003424): dynamin-1-like protein isoform X1 [K17065; EC 3.6.5.5]
- DUSP10 (104998193): dual specificity protein phosphatase 10 [K20216; EC 3.1.3.16, 3.1.3.48]
- PARP1 (104997899): poly [ADP-ribose] polymerase 1 isoform X1 [K24070; EC 2.4.2.30]
